Protein biosynthesis > ribosome biogenesis > large ribosomal subunit (LSU) > LSU processome > pre-60S ribosomal subunit nuclear assembly > regulatory GTPase (NUG1/NSN1)
Panicum hallii, MapMan bin assignment (PLAZA 5.0)

Identifier: 17.1.2.2.1.9
Parent bin: Protein biosynthesis > ribosome biogenesis > large ribosomal subunit (LSU) > LSU processome > pre-60S ribosomal subunit nuclear assembly

Genes assigned to this bin (2):
- Pahal.9G083000
- Pahal.9G173900
